A KEGG organism pathway
Organism: Clostridium acetobutylicum EA 2018 (Prokaryotes > Bacteria > Clostridia > Clostridium)
Genes are placed on KEGG's reference pathway by orthology. The organism may not use every step.

[Reaction sequence 1 (genes listed for only part of it)]
1. Triacylglycerol => 1,2-Diacyl-sn-glycerol. Triacylglycerol + H2O <=> 1,2-Diacyl-sn-glycerol + Fatty acid (R02250, EC 3.1.1.3). Catalysed by triacylglycerol lipase: CEA_G1040.
2. 1,2-Diacyl-sn-glycerol => 1-Acylglycerol. 1,2-Diacyl-sn-glycerol + H2O <=> 1-Acylglycerol + Fatty acid (R02687, EC 3.1.1.3). Catalysed by triacylglycerol lipase: CEA_G1040.
3. 1-Acylglycerol => Glycerol. Reaction R01351. No gene is listed for this step.

[Further reactions]
* 1-Acyl-sn-glycerol 3-phosphate => Phosphatidate. Phosphatidate + CoA <=> 1-Acyl-sn-glycerol 3-phosphate + Acyl-CoA (R02241, EC 2.3.1.51). Catalysed by 1-acyl-sn-glycerol-3-phosphate acyltransferase: CEA_G0699, CEA_G0977.
* Glycerol => sn-Glycerol 3-phosphate. ATP + Glycerol <=> ADP + sn-Glycerol 3-phosphate (R00847, EC 2.7.1.30). Catalysed by glycerol kinase: glpK (CEA_G1335).
* Acyl phosphate + sn-Glycerol 3-phosphate => 1-Acyl-sn-glycerol 3-phosphate. Acyl phosphate + sn-Glycerol 3-phosphate <=> 1-Acyl-sn-glycerol 3-phosphate + Orthophosphate (R12241, EC 2.3.1.275). Catalysed by acyl phosphate:glycerol-3-phosphate acyltransferase: CEA_G2514.
* 1,2-Diacyl-sn-glycerol => Phosphatidate. ATP + 1,2-Diacyl-sn-glycerol <=> ADP + Phosphatidate (R02240, EC 2.7.1.107). Catalysed by diacylglycerol kinase (ATP): CEA_G1307.
* 1,2-Diacyl-sn-glycerol => 3-D-Glucosyl-1,2-diacylglycerol. UDP-glucose + 1,2-Diacyl-sn-glycerol <=> UDP + 3-D-Glucosyl-1,2-diacylglycerol (R02689, EC 2.4.1.315). Catalysed by processive 1,2-diacylglycerol beta-glucosyltransferase: CEA_G2904.
* 3-D-Glucosyl-1,2-diacylglycerol => Diglucosyldiacylglycerol. 3-D-Glucosyl-1,2-diacylglycerol + UDP-glucose <=> Diglucosyldiacylglycerol + UDP (R04377, EC 2.4.1.315). Catalysed by processive 1,2-diacylglycerol beta-glucosyltransferase: CEA_G2904.
* Diglucosyldiacylglycerol => Glycerophosphoglycoglycerolipid. Phosphatidylglycerol + Diglucosyldiacylglycerol <=> 1,2-Diacyl-sn-glycerol + Glycerophosphoglycoglycerolipid (R05081, EC 2.7.8.20). Catalysed by lipoteichoic acid synthase: CEA_G0900, CEA_G1450, CEA_G2445, CEA_G2810.
* 1,2-Diacyl-sn-glycerol => 1,2-Diacyl-3-alpha-D-glucosyl-sn-glycerol. UDP-glucose + 1,2-Diacyl-sn-glycerol <=> UDP + 1,2-Diacyl-3-alpha-D-glucosyl-sn-glycerol (R10850, EC 2.4.1.337). Catalysed by 1,2-diacylglycerol 3-alpha-glucosyltransferase: CEA_G2549, CEA_G3601.
* alpha-Kojibiosyldiacylglycerol => Glycerophosphoglycoglycerolipid. Phosphatidylglycerol + alpha-Kojibiosyldiacylglycerol <=> 1,2-Diacyl-sn-glycerol + Glycerophosphoglycoglycerolipid (R10849, EC 2.7.8.20). Catalysed by lipoteichoic acid synthase: CEA_G0900, CEA_G1450, CEA_G2445, CEA_G2810.
* D-Glycerate => 2-Phospho-D-glycerate. D-Glycerate + ATP <=> 2-Phospho-D-glycerate + ADP (R08572, EC 2.7.1.165). Catalysed by glycerate 2-kinase: CEA_G2842.
* Acyl-[acyl-carrier protein] => Acyl phosphate. Acyl-[acyl-carrier protein] + Orthophosphate <=> Acyl phosphate + Acyl-carrier protein (R12240, EC 2.3.1.274). Catalysed by phosphate acyltransferase: plsX (CEA_G1759).

Name of this pathway: Glycerolipid metabolism - Clostridium acetobutylicum EA 2018
KEGG pathway cay00561
Class: Metabolism > Lipid metabolism
